Organism: Pedionomus torquatus. Proteins placed by automatic annotation (unreviewed entries).

Sub-pathway: kynurenate from L-kynurenine
Step 1 of 2: kynurenine--oxoglutarate transaminase (EC 2.6.1.7); cysteine-S-conjugate beta-lyase (EC 4.4.1.13); kynurenine--glyoxylate transaminase (EC 2.6.1.63). Genes: Kyat3 (PEDTOR_R11183, A0A7K6N4X7)
  L-kynurenine + 2-oxoglutarate = kynurenate + L-glutamate + H2O [RHEA:65560]
  an S-substituted L-cysteine + H2O = a thiol + pyruvate + NH4(+) [RHEA:18121]
  L-kynurenine + glyoxylate = kynurenate + glycine + H2O [RHEA:65896]
  3-hydroxy-L-kynurenine + glyoxylate = xanthurenate + glycine + H2O [RHEA:65900]

Pathway: L-kynurenine degradation (amino-acid degradation) in Pedionomus torquatus.
